# Flagellar assembly - Vibrio mimicus
KEGG pathway vmi02040
Organism: Vibrio mimicus (Prokaryotes > Bacteria > other Gammaproteobacteria > Vibrio)
Genes are placed on KEGG's reference pathway by orthology. The organism may not use every step.
Class: Cellular Processes > Cell motility

## Genes
* AL543_19965: flagellar hook-basal body complex protein FliE [K02408]
* AL543_19960: flagellar basal body M-ring protein FliF [K02409]
* AL543_19955: flagellar motor switch protein FliG [K02410]
* AL543_19950: flagellar assembly protein FliH [K02411]
* fliI (AL543_19945): flagellar protein export ATPase FliI [K02412; EC 7.4.2.8]
* AL543_19940: flagella biosynthesis chaperone FliJ [K02413]
* AL543_19935: flagellar hook-length control protein FliK [K02414]
* AL543_09020: flagellar basal body-associated protein FliL [K02415]
* fliL (AL543_19930): flagellar basal body-associated protein FliL [K02415]
* AL543_19925: flagellar motor switch protein FliM [K02416]
* fliN (AL543_19920): flagellar motor switch protein FliN [K02417]
* fliO (AL543_19915): flagellar biosynthetic protein FliO [K02418]
* fliP (AL543_19910): flagellar biosynthetic protein FliP [K02419]
* fliQ (AL543_19905): flagellar biosynthetic protein FliQ [K02420]
* AL543_19900: flagellar type III secretion system protein FliR [K02421]
* flhA (AL543_19665): flagellar biosynthesis protein FlhA [K02400]
* flhB (AL543_19895): flagellar biosynthesis protein FlhB [K02401]
* AL543_20360: flagella basal body P-ring formation protein FlgA [K02386]
* AL543_20335: flagellar basal body rod protein FlgB [K02387]
* flgC (AL543_20330): flagellar basal body rod protein FlgC [K02388]
* AL543_20325: flagellar hook assembly protein FlgD [K02389]
* AL543_20320: flagellar hook protein FlgE [K02390]
* flgF (AL543_20315): flagellar basal-body rod protein FlgF [K02391]
* flgG (AL543_20310): flagellar basal-body rod protein FlgG [K02392]
* AL543_20305: flagellar basal body L-ring protein FlgH [K02393]
* AL543_20300: flagellar basal body P-ring protein FlgI [K02394]
* AL543_20295: flagellar assembly peptidoglycan hydrolase FlgJ [K02395]
* AL543_20290: flagellar hook-associated protein FlgK [K02396]
* flgL (AL543_20285): flagellar hook-associated protein 3 [K02397]
* AL543_20380: hypothetical protein [K24344]
* AL543_20375: flagellar biosynthesis protein FlgP [K09860]
* AL543_20385: flagellar basal-body protein [K24343]
* AL543_07870: sel1 repeat family protein [K21217]
* AL543_14160: OmpA family protein [K21218]
* AL543_20005: flagellin
* AL543_20010: flagellin [K02406]
* AL543_20015: flagellin [K02406]
* AL543_20270: flagellin [K02406]
* AL543_20280: flagellin [K02406]
* fliD (AL543_19995): flagellar filament capping protein FliD [K02407]
* AL543_19985: flagellar protein FliS [K02422]
* AL543_13580: flagellar motor protein PomA [K02556]
* motB (AL543_13585): flagellar motor protein MotB [K02557]
* flgM (AL543_20365): flagellar biosynthesis anti-sigma factor FlgM [K02398]
* AL543_20370: molecular chaperone [K02399]
* AL543_11695: RNA polymerase sigma factor RpoD [K03086]
* AL543_19980: sigma-54-dependent Fis family transcriptional regulator [K10941]
* AL543_07515: RNA polymerase factor sigma-54 [K03092]
* AL543_19970: sigma-54-dependent Fis family transcriptional regulator [K10943]
* AL543_19650: RNA polymerase sigma factor FliA [K02405]
